Organism: Evansella caseinilytica. Proteins placed by automatic annotation (unreviewed entries).

Sub-pathway: S-methyl-5-thio-alpha-D-ribose 1-phosphate from S-methyl-5'-thioadenosine (hydrolase route)
Step 1 of 2: adenosylhomocysteine nucleosidase (EC 3.2.2.9); methylthioadenosine nucleosidase (EC 3.2.2.16). Genes: mtnN (SAMN05421736_102101, A0A1H3KB11)
  S-methyl-5'-thioadenosine + H2O = 5-(methylsulfanyl)-D-ribose + adenine [RHEA:13617]
  S-adenosyl-L-homocysteine + H2O = S-(5-deoxy-D-ribos-5-yl)-L-homocysteine + adenine [RHEA:17805]
  5'-deoxyadenosine + H2O = 5-deoxy-D-ribose + adenine [RHEA:29859]

Not placed at a step:
Other members. Genes: SAMN05421736_10928 (A0A1H3RTT9)

Pathway: L-methionine biosynthesis via salvage pathway (amino-acid biosynthesis) in Evansella caseinilytica.
